Pathway: Pantothenate and CoA biosynthesis - Photobacterium gaetbulicola
KEGG pathway pgb00770
Organism: Photobacterium gaetbulicola (Prokaryotes > Bacteria > other Gammaproteobacteria > Photobacterium)
Derived from the reference map by orthology, which does not show that the pathway is active here.
Class: Metabolism > Metabolism of cofactors and vitamins

Coenzyme A biosynthesis, pantothenate => CoA (module M00120, complete in this genome)
1) Pantothenate => D-4'-Phosphopantothenate. ATP + Pantothenate <=> ADP + D-4'-Phosphopantothenate (R03018, EC 2.7.1.33). Catalysed by type III pantothenate kinase: H744_2c0154.
2) D-4'-Phosphopantothenate => (R)-4'-Phosphopantothenoyl-L-cysteine. CTP + D-4'-Phosphopantothenate + L-Cysteine <=> CMP + Diphosphate + (R)-4'-Phosphopantothenoyl-L-cysteine (R04231, EC 6.3.2.5). Catalysed by phosphopantothenoylcysteine decarboxylase / phosphopantothenate---cysteine ligase: H744_2c0468.
3) (R)-4'-Phosphopantothenoyl-L-cysteine => Pantetheine 4'-phosphate. (R)-4'-Phosphopantothenoyl-L-cysteine <=> Pantetheine 4'-phosphate + CO2 (R03269, EC 4.1.1.36). Catalysed by phosphopantothenoylcysteine decarboxylase / phosphopantothenate---cysteine ligase: H744_2c0468.
4) Pantetheine 4'-phosphate <=> Dephospho-CoA. ATP + Pantetheine 4'-phosphate <=> Diphosphate + Dephospho-CoA (R03035, EC 2.7.7.3). Catalysed by pantetheine-phosphate adenylyltransferase: H744_2c0475.
5) Dephospho-CoA => CoA. ATP + Dephospho-CoA <=> ADP + CoA (R00130, EC 2.7.1.24). Catalysed by dephospho-CoA kinase: H744_2c0713.

Pantothenate biosynthesis, valine/L-aspartate => pantothenate (module M00119, partly present)
1) L-Valine <=> 3-Methyl-2-oxobutanoic acid. L-Valine + 2-Oxoglutarate <=> 3-Methyl-2-oxobutanoic acid + L-Glutamate (R01214, EC 2.6.1.42). Catalysed by branched-chain amino acid aminotransferase: H744_2c0290.
2) 3-Methyl-2-oxobutanoic acid => 2-Dehydropantoate. 5,10-Methylenetetrahydrofolate + 3-Methyl-2-oxobutanoic acid + H2O <=> Tetrahydrofolate + 2-Dehydropantoate (R01226, EC 2.1.2.11). Catalysed by 3-methyl-2-oxobutanoate hydroxymethyltransferase: H744_2c0743.
3) 2-Dehydropantoate <=> (R)-Pantoate. (R)-Pantoate + NADP+ <=> 2-Dehydropantoate + NADPH + H+ (R02472, EC 1.1.1.169). Catalysed by 2-dehydropantoate 2-reductase: H744_1c0709, H744_2c3018.
4) New starting compound: L-Aspartate => beta-Alanine. L-Aspartate <=> beta-Alanine + CO2 (R00489, EC 4.1.1.11). Catalysed by aspartate 1-decarboxylase: H744_2c2269.
5) (R)-Pantoate + beta-Alanine => Pantothenate. ATP + (R)-Pantoate + beta-Alanine <=> AMP + Diphosphate + Pantothenate (R02473, EC 6.3.2.1). Catalysed by pantoate--beta-alanine ligase: H744_2c0742.

Further reactions
* Pantetheine 4'-phosphate <=> Dephospho-CoA. Dephospho-CoA + H2O <=> Pantetheine 4'-phosphate + AMP (R03036, EC 3.6.1.9). Catalysed by nucleoside triphosphate diphosphatase: H744_2c0824.
* CoA + Apo-[acyl-carrier protein] => Acyl-carrier protein + Adenosine 3',5'-bisphosphate. CoA + Apo-[acyl-carrier protein] <=> Adenosine 3',5'-bisphosphate + Acyl-carrier protein (R01625, EC 2.7.8.7, 2.7.8.-). Catalysed by holo-[acyl-carrier protein] synthase: H744_2c0820; 4'-phosphopantetheinyl transferase: H744_1c1616.
* Acyl-carrier protein => Pantetheine 4'-phosphate + Apo-[acyl-carrier protein]. Acyl-carrier protein + H2O <=> Pantetheine 4'-phosphate + Apo-[acyl-carrier protein] (R01623, EC 3.1.4.14). Catalysed by acyl carrier protein phosphodiesterase: H744_2c3084.
* Pyruvate => (S)-2-Acetolactate. (S)-2-Acetolactate + CO2 <=> 2 Pyruvate (R00226, EC 2.2.1.6). Catalysed by acetolactate synthase I/II/III large subunit: H744_2c0289, H744_2c3350; acetolactate synthase I/III small subunit: H744_2c3349.
* (S)-2-Acetolactate => (R)-2,3-Dihydroxy-3-methylbutanoate. (R)-2,3-Dihydroxy-3-methylbutanoate + NADP+ <=> (S)-2-Acetolactate + NADPH + H+ (R04439, EC 1.1.1.86). Catalysed by ketol-acid reductoisomerase: H744_2c0257.
* (R)-2,3-Dihydroxy-3-methylbutanoate => 3-Methyl-2-oxobutanoic acid. (R)-2,3-Dihydroxy-3-methylbutanoate <=> 3-Methyl-2-oxobutanoic acid + H2O (R04441, EC 4.2.1.9). Catalysed by dihydroxy-acid dehydratase: H744_2c0291.
* 5,6-Dihydrouracil => 3-Ureidopropionate. 5,6-Dihydrouracil + H2O <=> 3-Ureidopropionate (R02269, EC 3.5.2.2). Catalysed by dihydropyrimidinase: H744_2c2520.
* Pantetheine => Pantetheine 4'-phosphate. ATP + Pantetheine <=> ADP + Pantetheine 4'-phosphate (R02971, EC 2.7.1.33). Catalysed by type III pantothenate kinase: H744_2c0154.
* N-((R)-Pantothenoyl)-L-cysteine => (R)-4'-Phosphopantothenoyl-L-cysteine. ATP + N-((R)-Pantothenoyl)-L-cysteine <=> ADP + (R)-4'-Phosphopantothenoyl-L-cysteine (R04391, EC 2.7.1.33). Catalysed by type III pantothenate kinase: H744_2c0154.

Modules complete in this genome
* Valine/isoleucine biosynthesis, pyruvate => valine / 2-oxobutanoate => isoleucine (M00019)
* Coenzyme A biosynthesis, pantothenate => CoA (M00120)
